A KEGG organism pathway
Organism: Mycolicibacter heraklionensis (Prokaryotes > Bacteria > Actinomycetota > Mycolicibacter)
Genes are placed on KEGG's reference pathway by orthology. The organism may not use every step.

## Reactions
3-Chloro-2-methyldienelactone => 3-Chloro-2-methylmaleylacetate. 3-Chloro-2-methyldienelactone + H2O <=> 3-Chloro-2-methylmaleylacetate (R09220, EC 3.1.1.45). Catalysed by carboxymethylenebutenolidase: K3U94_11895, K3U94_14185.
2-Chloro-5-methyl-cis-dienelactone => 2-Chloro-5-methylmaleylacetate. 2-Chloro-5-methyl-cis-dienelactone + H2O <=> 2-Chloro-5-methylmaleylacetate (R09222, EC 3.1.1.45). Catalysed by carboxymethylenebutenolidase: K3U94_11895, K3U94_14185.

The pathway described above: Toluene degradation - Mycolicibacter heraklionensis
KEGG pathway mher00623
Class: Metabolism > Xenobiotics biodegradation and metabolism
